Pathway: Glutathione metabolism - Oceaniferula spumae
KEGG pathway osu00480
Organism: Oceaniferula spumae (Prokaryotes > Bacteria > Verrucomicrobiota > Oceaniferula)
Genes are placed on KEGG's reference pathway by orthology. The organism may not use every step.
Class: Metabolism > Metabolism of other amino acids

[Reactions]
5-Oxoproline => L-Glutamate. ATP + 5-Oxoproline + 2 H2O <=> ADP + Orthophosphate + L-Glutamate (R00251, EC 3.5.2.9). Catalysed by 5-oxoprolinase (ATP-hydrolysing) subunit A: NT6N_12840.
Glutathione => Glutathione disulfide. Hydrogen peroxide + 2 Glutathione <=> Glutathione disulfide + 2 H2O (R00274, EC 1.11.1.9). Catalysed by glutathione peroxidase: NT6N_06360.
NADP+ => NADPH. Isocitrate + NADP+ <=> 2-Oxoglutarate + CO2 + NADPH + H+ (R00267, EC 1.1.1.42). Catalysed by isocitrate dehydrogenase: NT6N_31540.
NADP+ => NADPH. 6-Phospho-D-gluconate + NADP+ <=> D-Ribulose 5-phosphate + CO2 + NADPH + H+ (R01528, EC 1.1.1.44). Catalysed by 6-phosphogluconate dehydrogenase: gndA (NT6N_37530).
NADP+ => NADPH. beta-D-Glucose 6-phosphate + NADP+ <=> D-Glucono-1,5-lactone 6-phosphate + NADPH + H+ (R02736, EC 1.1.1.363, 1.1.1.49). Catalysed by glucose-6-phosphate 1-dehydrogenase: zwf (NT6N_36400).
Putrescine => Spermidine. S-Adenosylmethioninamine + Putrescine <=> 5'-Methylthioadenosine + Spermidine (R01920, EC 2.5.1.16). Catalysed by spermidine synthase: speE1 (NT6N_32220).
Cadaverine => Aminopropylcadaverine. S-Adenosylmethioninamine + Cadaverine <=> 5'-Methylthioadenosine + Aminopropylcadaverine (R08359, EC 2.5.1.16). Catalysed by spermidine synthase: speE1.
